Phylloquinone biosynthesis

Organism: Eucalyptus grandis
Source: Plant Reactome R-EGR-1119498; GO: phylloquinone biosynthetic process (GO:0042372)

Inferred computationally, by protein orthology, from the curated rice pathway; names of forms and residue numbers follow that pathway's proteins.

Parent pathway: Cofactor biosyntheses

Steps (the source gives no order):

1. isochorismate synthase, plastid
Equation: CRSM -> isochorismate
Compartment: plastid stroma
Catalyst: Homologues of isochorismate synthase 1 (LOC_OS09G19734.1), isochorismate synthase activity (EC 5.4.4.2)
Where:
  CRSM = chorismic acid
  isochorismate = isochorismic acid
  Homologues of isochorismate synthase 1 (LOC_OS09G19734.1) = any of LOC104422553, LOC104453979, LOC104419152, LOC104419416

2. 4-(2'-carboxyphenyl)-4-oxobutyryl-CoA->coenzyme A+1,4-dihydroxy-2-naphthoate
Equation: 4-(2'-carboxyphenyl)-4-oxobutyryl-CoA [cytoplasm] -> CoA-SH [plastid stroma] + 1,4-dihydroxy-2-naphthoate [plastid stroma]
Catalyst: Homologues of enoyl-CoA hydratase/isomerase family protein (LOC_OS01G47350.1) [plastid stroma]
Where:
  CoA-SH = coenzyme A(4-)
  1,4-dihydroxy-2-naphthoate = 1,4-dihydroxy-2-naphthoic acid
  Homologues of enoyl-CoA hydratase/isomerase family protein (LOC_OS01G47350.1) = any of EUGRSUZ_H02570, LOC104414191

Participating genes (6): EUGRSUZ_H02570, LOC104414191, LOC104419152, LOC104419416, LOC104422553, LOC104453979